Valine, leucine and isoleucine biosynthesis in unclassified Prevotella (metagenomic species pangenome msp_0997)
Subsystem of Gut microbiome atlas model msp_0997, a genome-scale metabolic model of unclassified Prevotella (metagenomic species pangenome msp_0997). It holds 14 reactions.
The model file names no subsystems; reactions are grouped by the subsystem or pathway that their identifiers have in BiGG, VMH, KEGG or MetaCyc, so a group may be only a fragment of its pathway.

reaction | equation | compartment | EC | gene rule | PMID
rxn00735 | NADH + CO2 + 2-Oxobutyrate <=> NAD + D-erythro-3-Methylmalate | cytosol | 1.1.1.85 | - | -
rxn02751 | H2O + Citraconate <=> D-erythro-3-Methylmalate | cytosol | - | - | -
L-Valine:pyruvate aminotransferase | Pyruvate + L-Valine <=> L-Alanine + 3-Methyl-2-oxobutanoate | cytosol | 2.6.1.66 | - | -
3-Carboxy-3-hydroxy-4-methylpentanoate 3-methyl-2-oxobutanoate-lyase | H2O + Acetyl-CoA + 3-Methyl-2-oxobutanoate => CoA + H+ + 2-Isopropylmalate | cytosol | 2.3.3.13, 4.1.3.12 | - | -
2-Isopropylmalate hydro-lyase | 2-Isopropylmalate <=> H2O + 2-Isopropylmaleate | cytosol | 4.2.1.33 | - | -
3-Isopropylmalate hydro-lyase | 3-Isopropylmalate <=> H2O + 2-Isopropylmaleate | cytosol | 4.2.1.33 | - | -
3-Isopropylmalate:NAD+ oxidoreductase | NAD + 3-Isopropylmalate <=> NADH + H+ + 2-isopropyl-3-oxosuccinate | cytosol | 1.1.1.85 | - | -
(R)-2,3-Dihydroxy-3-methylbutanoate:NADP+ oxidoreductase | NADPH + H+ + 2-Oxo-3-hydroxyisovalerate => NADP + 2,3-Dihydroxy-isovalerate | cytosol | 1.1.1.86 | - | -
rxn05109 | H2O + Pyruvate + Acetyl-CoA => CoA + H+ + D-Citramalate | cytosol | 2.3.3.-, 2.3.1.182 | - | -
(R)-2-Methylmalate hydro-lyase | D-Citramalate <=> H2O + Citraconate | cytosol | 4.2.1.35 | - | -
2-aceto-2-hydroxybutanoate synthase | Pyruvate + H+ + 2-Oxobutyrate => CO2 + 2-Aceto-2-hydroxybutanoate | cytosol | 4.1.3.18 | - | -
(S)-2-Aceto-2-hydroxybutanoate:NADP+ oxidoreductase (isomerizing) | 2-Aceto-2-hydroxybutanoate <=> (R)-3-Hydroxy-3-methyl-2-oxopentanoate | cytosol | 1.1.1.86, 5.4.99.3 | - | -
(R)-2,3-Dihydroxy-3-methylpentanoate:NADP+ oxidoreductase | NADPH + H+ + (R)-3-Hydroxy-3-methyl-2-oxopentanoate => NADP + 2,3-Dihydroxy-3-methylvalerate | cytosol | 1.1.1.86 | - | -
(R)-2,3-Dihydroxy-3-methylpentanoate hydro-lyase | 2,3-Dihydroxy-3-methylvalerate => H2O + 3MOP | cytosol | 4.2.1.9 | - | -